Methylglyoxal degradation in Streptococcus mutans UA159

Class: Secondary metabolite metabolism. Proteins placed by automatic annotation (unreviewed entries).

Other members. Genes: lguL (SMU_1603, Q8DSZ8)
